One subsystem of AGORA2 Leuconostoc citreum LBAE E16, a genome-scale metabolic model of Leuconostoc citreum LBAE E16, version 2.01: 5 reactions and 7 genes.
Reactions are grouped by the subsystem they have in other AGORA2 strains.

- (S)-2-Acetolactate + proton → (R)-Acetoin + Carbon dioxide in the cytoplasm. acetolactate decarboxylase (EC 4.1.1.5), encoded by LEUCOE16_RS07205.
- (R)-Acetoin + Coenzyme A + Nicotinamide adenine dinucleotide ⇌ Acetaldehyde + Acetyl-CoA + proton + Nicotinamide adenine dinucleotide - reduced in the cytoplasm. acetoin dehydrogenase complex (EC 2.3.1.190), encoded by LEUCOE16_RS07555 and LEUCOE16_RS07565 and LEUCOE16_RS07550 and unknown gene.
- R R 2 3 Butanediol + Nicotinamide adenine dinucleotide ⇌ (R)-Acetoin + proton + Nicotinamide adenine dinucleotide - reduced in the cytoplasm. R R butanediol dehydrogenase (EC 1.1.1.4), encoded by LEUCOE16_RS05265.
- (S,S)-2,3-Butanediol + Nicotinamide adenine dinucleotide ⇌ (S)-Acetoin + proton + Nicotinamide adenine dinucleotide - reduced in the cytoplasm. (S,S)-Butane-2,3-diol:NAD+ oxidoreductase (EC 1.1.1.76), encoded by LEUCOE16_RS04685.
- Water + Nicotinamide adenine dinucleotide + Succinic semialdehyde ⇌ 2 proton + Nicotinamide adenine dinucleotide - reduced + Succinate in the cytoplasm. succinate-semialdehyde dehydrogenase (NAD), reversible (EC 1.2.1.16, 1.2.1.24), encoded by LEUCOE16_RS07320.

Subsystem: Butanoate metabolism